MapMan bin: Clade-specific metabolism > Brassicaceae > glucosinolate biosynthesis > benzenic and indolic core structure > glutathione S-transferase
Species: Tarenaya hassleriana
Database: MapMan bin assignment (PLAZA 5.0)
Identifier: 30.1.1.6.4
Parent bin: Clade-specific metabolism > Brassicaceae > glucosinolate biosynthesis > benzenic and indolic core structure

Genes assigned to this bin (2):
- THA.LOC104815837
- THA.LOC104826241
